Organism: Glycine max
Source: MapMan bin assignment (PLAZA 5.0)

Genes assigned to this bin (2):
- LOC100802777 (uncharacterized LOC100802777)
- LOC100527125 (uncharacterized LOC100527125)

MapMan bin: Protein biosynthesis > ribosome biogenesis > rRNA biosynthesis > ITS1 rRNA removal > pre-rRNA cleavage factor (SLX9)
Identifier: 17.1.1.8.2
Parent bin: Protein biosynthesis > ribosome biogenesis > rRNA biosynthesis > ITS1 rRNA removal
